Cholesterol biosynthesis in Orthonyx spaldingii

Class: Steroid biosynthesis. Proteins placed by automatic annotation (unreviewed entries).

Member: diphosphomevalonate decarboxylase (EC 4.1.1.33). Genes: Mvd (ORTSPA_R10967, A0A7K8H3X3)
  (R)-5-diphosphomevalonate + ATP = isopentenyl diphosphate + ADP + CO2 + phosphate [RHEA:23732]
Member: Delta(14)-sterol reductase (EC 1.3.1.70). Genes: Lbr (ORTSPA_R03198, A0A7K8GL26)
  5alpha-cholest-8,14-dien-3beta-ol + NADPH + H(+) = 5alpha-cholest-8-en-3beta-ol + NADP(+) [RHEA:46456]
  4,4-dimethyl-8,14-cholestadien-3beta-ol + NADPH + H(+) = 4,4-dimethyl-5alpha-cholest-8-en-3beta-ol + NADP(+) [RHEA:46812]
  4,4-dimethyl-5alpha-cholesta-8,24-dien-3beta-ol + NADP(+) = 4,4-dimethyl-5alpha-cholesta-8,14,24-trien-3beta-ol + NADPH + H(+) [RHEA:18561]
